# Lipid metabolism > fatty acid biosynthesis > mitochondrial fatty acid synthase (mtFAS) system > acyl carrier protein (mtACP)

Organism: Durio zibethinus
Source: MapMan bin assignment (PLAZA 5.0)

Genes assigned to this bin (7):
- Duzib268G1163
- Duzib128G0783
- Duzib138G1852
- Duzib177G0090
- Duzib177G0597
- Duzib133G1380
- Duzib192G0654

Identifier: 5.1.5.1
Parent bin: Lipid metabolism > fatty acid biosynthesis > mitochondrial fatty acid synthase (mtFAS) system
